L-methionine biosynthesis via de novo pathway in Clostridium gasigenes

Class: Amino-acid biosynthesis. Proteins placed by automatic annotation (unreviewed entries).

Sub-pathway: L-homoserine from L-aspartate
Step 1 of 3: aspartate kinase (EC 2.7.2.4). Genes: SAMN04488529_10351 (A0A1H0R6C6)
  L-aspartate + ATP = 4-phospho-L-aspartate + ADP [RHEA:23776]
Step 2 of 3: aspartate-semialdehyde dehydrogenase (EC 1.2.1.11). Genes: asd (SAMN04488529_110114, A0A1H0UGV2)
  L-aspartate 4-semialdehyde + phosphate + NADP(+) = 4-phospho-L-aspartate + NADPH + H(+) [RHEA:24284]
Step 3 of 3: homoserine dehydrogenase (EC 1.1.1.3). Genes: SAMN04488529_105173 (A0A1H0SQD1), SAMN04488529_105169 (A0A1H0SQE5), SAMN04488529_10852 (A0A1H0TUM8)
  L-homoserine + NADP(+) = L-aspartate 4-semialdehyde + NADPH + H(+) [RHEA:15761]

Sub-pathway: L-methionine from L-homocysteine (MetH route)
Step 1 of 1: methionine synthase (EC 2.1.1.13). Genes: SAMN04488529_10920 (A0A1H0U3K5)
  (6S)-5-methyl-5,6,7,8-tetrahydrofolate + L-homocysteine = (6S)-5,6,7,8-tetrahydrofolate + L-methionine [RHEA:11172]

Sub-pathway: O-acetyl-L-homoserine from L-homoserine
Step 1 of 1: homoserine O-acetyltransferase (EC 2.3.1.31). Genes: metAA (SAMN04488529_109108, A0A1H0U7M0)
  L-homoserine + acetyl-CoA = O-acetyl-L-homoserine + CoA [RHEA:13701]
